KBase model GCF_000477435.1: Cofactor and Prosthetic Group Biosynthesis
Organism: Candidatus Symbiobacter mobilis CR
4 reactions and 2 genes.
The model file names no subsystems; reactions are grouped by the subsystem or pathway that their identifiers have in BiGG, VMH, KEGG or MetaCyc, so a group may be only a fragment of its pathway.

- NADH + H+ + 2-C-methyl-D-erythritol2-4-cyclodiphosphate => H2O + NAD + 1-Hydroxy-2-methyl-2-butenyl 4-diphosphate in the cytosol. 2C-methyl-D-erythritol 2,4 cyclodiphosphate dehydratase, encoded by CENROD_RS08320.
- 3 Fumarate + ProtoporphyrinogenIX <=> 3 Succinate + Protoporphyrin in the cytosol. protoporphyrinogen oxidase (anaerobic) (EC 1.3.3.4), encoded by CENROD_RS02795.
- ATP + L-Tyrosine + L-Cysteine + 1-deoxy-D-xylulose5-phosphate => H2O + CO2 + PPi + AMP + L-Alanine + 2 H+ + 4-Methyl-5--2-phosphoethyl-thiazole + 4-Hydroxy-benzylalcohol in the cytosol. thiazole phosphate synthesis, no gene assigned.
- S-Adenosyl-L-methionine + 2-Demethylmenaquinone 8 => S-Adenosyl-homocysteine + H+ + Menaquinone 8 in the cytosol. S-adenosylmethione:2-demethylmenaquinone methyltransferase, no gene assigned.